AGORA2 Senegalimassilia anaerobia JC110: Glycerophospholipid metabolism
Organism: Senegalimassilia anaerobia JC110
110 reactions and 10 genes.

1. 14-methyl-hexa-decanoyl-ACP[acyl-carrier-protein] transferase, EC 2.3.1.180
   14-methyl-hexa-decanoyl-ACP + CoA ⇌ acyl carrier protein + fa12coa,Anteiso-C17:0 CoA Anteisoheptadecanoyl-CoA  (cytosol)
   Genes: fabD

2. 2-methylbutanoyl-CoA[acyl-carrier-protein] transferase, EC 2.3.1.180
   2-methylbutanoyl-CoA(4-) + acyl carrier protein ⇌ 2-methylbutanoyl-ACP,2-methylbutyryl-ACP + CoA  (cytosol)
   Genes: fabD

3. 12-methyl-tetra-decanoyl-ACP[acyl-carrier-protein] transferase, EC 2.3.1.180
   12-methyl-tetra-decanoyl-ACP + CoA ⇌ acyl carrier protein + fa4coa,Anteiso-C15:0 CoA Anteisopentadecanoyl-CoA  (cytosol)
   Genes: fabD

4. 2-methylpropionyl-CoA[acyl-carrier-protein] transferase, EC 2.3.1.180
   acyl carrier protein + isobutyryl-CoA(4-) ⇌ 2-methylpropionyl-ACP,isobutyryl-ACP + CoA  (cytosol)
   Genes: fabD

5. 14-methyl-pentadecanoyl-ACP[acyl-carrier-protein] transferase, EC 2.3.1.180
   14-methyl-pentadecanoyl-ACP + CoA ⇌ acyl carrier protein + fa6coa,Iso-C16:0 CoA Isohexadecanoyl-CoA  (cytosol)
   Genes: fabD

6. 15-methyl-hexa-decanoyl-ACP[acyl-carrier-protein] transferase, EC 2.3.1.180
   15-methyl-hexa-decanoyl-ACP + CoA ⇌ acyl carrier protein + fa11coa, Iso-C17:0 CoA Isoheptadecanoyl-CoA  (cytosol)
   Genes: fabD

7. 13-methyl-tetra-decanoyl-ACP[acyl-carrier-protein] transferase, EC 2.3.1.180
   13-methyl-tetra-decanoyl-ACP + CoA ⇌ acyl carrier protein + fa3coa,Iso-C15:0 CoA Isopentadecanoyl-CoA  (cytosol)
   Genes: fabD

8. 12-methyl-tridecanoyl-ACP[acyl-carrier-protein] transferase, EC 2.3.1.180
   12-methyl-tridecanoyl-ACP + CoA ⇌ acyl carrier protein + fa1coa,Iso-C14:0 CoA Isotetradecanoyl-CoA  (cytosol)
   Genes: fabD

9. 3-methylbutanoyl-CoA[acyl-carrier-protein] transferase, EC 2.3.1.180
   acyl carrier protein + Isovaleryl-CoA ⇌ 3-methylbutanoyl-ACP,isovaleryl-ACP + CoA  (cytosol)
   Genes: fabD

10. hexadecanoyl-ACP[acyl-carrier-protein] transferase, EC 2.3.1.180
   CoA + Palmitoyl-ACP (n-C16:0ACP) ⇌ acyl carrier protein + Palmitoyl-CoA (n-C16:0CoA)  (cytosol)
   Genes: fabD

11. stearyl-ACP[acyl-carrier-protein] transferase, EC 2.3.1.180
   CoA + Octadecanoyl-ACP (n-C18:0ACP) ⇌ acyl carrier protein + Stearoyl-CoA (n-C18:0CoA)  (cytosol)
   Genes: fabD

12. tetradecanoyl-ACP[acyl-carrier-protein] transferase, EC 2.3.1.180
   CoA + Myristoyl-ACP (n-C14:0ACP) ⇌ acyl carrier protein + Tetradecanoyl-CoA (n-C14:0CoA)  (cytosol)
   Genes: fabD

13. myristoyl-1-acylglycerol-3-phosphate O-acyltransferase, EC 2.3.1.51
   1-tetradecanoyl-sn-glycerol 3-phosphate + Tetradecanoyl-CoA (n-C14:0CoA) → CoA + 1,2-ditetradecanoyl-sn-glycerol 3-phosphate  (cytosol)
   Genes: SFHG_RS07945

14. CDP-diacylglycerol synthetase (n-C14:0), EC 2.7.7.41
   CTP + H+ + 1,2-ditetradecanoyl-sn-glycerol 3-phosphate → CDP-1,2-ditetradecanoylglycerol + Diphosphate  (cytosol)
   Genes: SFHG_RS09540

15. Phosphatidylglycerol synthase (n-C14:0), EC 2.7.8.5
   CDP-1,2-ditetradecanoylglycerol + Glycerol 3-phosphate → CMP + H+ + Phosphatidylglycerophosphate (ditetradecanoyl, n-C14:0)  (cytosol)
   Genes: SFHG_RS04230 or SFHG_RS04375

16. phosphatidylglycerol phosphate phosphatase (n-C14:0), EC 3.1.3.27
   H2O + Phosphatidylglycerophosphate (ditetradecanoyl, n-C14:0) → Phosphatidylglycerol (ditetradecanoyl, n-C14:0) + phosphate  (cytosol)
   Genes: SFHG_RS01945

17. stearoyl-1-acylglycerol-3-phosphate O-acyltransferase, EC 2.3.1.51
   1-octadecanoyl-sn-glycerol 3-phosphate + Stearoyl-CoA (n-C18:0CoA) → CoA + 1,2-dioctadecanoyl-sn-glycerol 3-phosphate  (cytosol)
   Genes: SFHG_RS07945

18. CDP-diacylglycerol synthetase (n-C18:0), EC 2.7.7.41
   CTP + H+ + 1,2-dioctadecanoyl-sn-glycerol 3-phosphate → CDP-1,2-dioctadecanoylglycerol + Diphosphate  (cytosol)
   Genes: SFHG_RS09540

19. Phosphatidylglycerol synthase (n-C18:0), EC 2.7.8.5
   CDP-1,2-dioctadecanoylglycerol + Glycerol 3-phosphate → CMP + H+ + Phosphatidylglycerophosphate (dioctadecanoyl, n-C18:0)  (cytosol)
   Genes: SFHG_RS04375 or SFHG_RS04230

20. phosphatidylglycerol phosphate phosphatase (n-C18:0), EC 3.1.3.27
   H2O + Phosphatidylglycerophosphate (dioctadecanoyl, n-C18:0) → Phosphatidylglycerol (dioctadecanoyl, n-C18:0) + phosphate  (cytosol)
   Genes: SFHG_RS01945

21. stearoyl-cardiolipin synthase, EC 2.7.8.-
   2 Phosphatidylglycerol (dioctadecanoyl, n-C18:0) ⇌ cardiolipin (tetraoctadecanoyl, n-C18:0) + Glycerol  (cytosol)

22. anteisoheptadecanoyl-cardiolipin synthase, EC 2.7.8.-
   2 Phosphatidylglycerol (14-methyl-hexadecanoyl, anteiso-C17) ⇌ cardiolipin (14-methyl-hexadecanoyl, anteiso-C17) + Glycerol  (cytosol)

23. isoheptadecanoyl-cardiolipin synthase, EC 2.7.8.-
   2 Phosphatidylglycerol (15-methyl-hexadecanoyl, iso-C17) ⇌ cardiolipin (15-methyl-hexadecanoyl, iso-C17) + Glycerol  (cytosol)

24. Glycerol Kinase, EC 2.7.1.30
   ATP + Glycerol → ADP + Glycerol 3-phosphate + H+  (cytosol)

25. glycerol-3-phosphate acyltransferase (C12:0), EC 2.3.1.15
   Dodecanoyl-ACP (n-C12:0ACP) + Glycerol 3-phosphate → 1-acyl-sn-glycerol 3-phosphate(2-) + acyl carrier protein  (cytosol)
   Genes: plsY and plsX

26. 1-tetradecanoyl-sn-glycerol 3-phosphate O-acyltransferase (n-C12:0), EC 2.3.1.51
   1-acyl-sn-glycerol 3-phosphate(2-) + Dodecanoyl-ACP (n-C12:0ACP) → acyl carrier protein + 1,2-didodecanoyl-sn-glycerol 3-phosphate  (cytosol)
   Genes: SFHG_RS07945

27. CDP-diacylglycerol synthetase (n-C12:0), EC 2.7.7.41
   CTP + H+ + 1,2-didodecanoyl-sn-glycerol 3-phosphate → CDP-1,2-didodecanoylglycerol + Diphosphate  (cytosol)
   Genes: SFHG_RS09540

28. Phosphatidylglycerol synthase (n-C12:0), EC 2.7.8.5
   CDP-1,2-didodecanoylglycerol + Glycerol 3-phosphate → CMP + H+ + Phosphatidylglycerophosphate (didodecanoyl, n-C12:0)  (cytosol)
   Genes: SFHG_RS04230 or SFHG_RS04375

29. phosphatidylglycerol phosphate phosphatase (n-C14:0), EC 3.1.3.27
   H2O + Phosphatidylglycerophosphate (didodecanoyl, n-C12:0) → Phosphatidylglycerol (didodecanoyl, n-C12:0) + phosphate  (cytosol)
   Genes: SFHG_RS01945

30. glycerol-3-phosphate acyltransferase (C14:0), EC 2.3.1.15
   Glycerol 3-phosphate + Myristoyl-ACP (n-C14:0ACP) → 1-tetradecanoyl-sn-glycerol 3-phosphate + acyl carrier protein  (cytosol)
   Genes: plsX and plsY

31. 1-tetradecanoyl-sn-glycerol 3-phosphate O-acyltransferase (n-C14:0), EC 2.3.1.51
   1-tetradecanoyl-sn-glycerol 3-phosphate + Myristoyl-ACP (n-C14:0ACP) → acyl carrier protein + 1,2-ditetradecanoyl-sn-glycerol 3-phosphate  (cytosol)
   Genes: SFHG_RS07945

32. glycerol-3-phosphate acyltransferase (C14:1), EC 2.3.1.15
   Glycerol 3-phosphate + cis-tetradec-7-enoyl-[acyl-carrier protein] (n-C14:1) → 1-tetradec-7-enoyl-sn-glycerol 3-phosphate + acyl carrier protein  (cytosol)
   Genes: plsX and plsY

33. 1-tetradec-7-enoyl-sn-glycerol 3-phosphate O-acyltransferase (n-C14:1), EC 2.3.1.51
   1-tetradec-7-enoyl-sn-glycerol 3-phosphate + cis-tetradec-7-enoyl-[acyl-carrier protein] (n-C14:1) → acyl carrier protein + 1,2-ditetradec-7-enoyl-sn-glycerol 3-phosphate  (cytosol)
   Genes: SFHG_RS07945

34. CDP-diacylglycerol synthetase (n-C14:1), EC 2.7.7.41
   CTP + H+ + 1,2-ditetradec-7-enoyl-sn-glycerol 3-phosphate → CDP-1,2-ditetradec-7-enoylglycerol + Diphosphate  (cytosol)
   Genes: SFHG_RS09540

35. Phosphatidylglycerol synthase (n-C14:1), EC 2.7.8.5
   CDP-1,2-ditetradec-7-enoylglycerol + Glycerol 3-phosphate → CMP + H+ + Phosphatidylglycerophosphate (ditetradec-7-enoyl, n-C14:1)  (cytosol)
   Genes: SFHG_RS04375 or SFHG_RS04230

36. phosphatidylglycerol phosphate phosphatase (n-C14:1), EC 3.1.3.27
   H2O + Phosphatidylglycerophosphate (ditetradec-7-enoyl, n-C14:1) → Phosphatidylglycerol (ditetradec-7-enoyl, n-C14:1) + phosphate  (cytosol)
   Genes: SFHG_RS01945

37. glycerol-3-phosphate acyltransferase (C16:0), EC 2.3.1.15
   Glycerol 3-phosphate + Palmitoyl-ACP (n-C16:0ACP) → 1-hexadecanoyl-sn-glycerol 3-phosphate + acyl carrier protein  (cytosol)
   Genes: plsY and plsX

38. palmitoyl-1-acylglycerol-3-phosphate O-acyltransferase, EC 2.3.1.51
   1-hexadecanoyl-sn-glycerol 3-phosphate + Palmitoyl-CoA (n-C16:0CoA) → CoA + 1,2-dihexadecanoyl-sn-glycerol 3-phosphate  (cytosol)
   Genes: SFHG_RS07945

39. CDP-diacylglycerol synthetase (n-C16:0), EC 2.7.7.41
   CTP + H+ + 1,2-dihexadecanoyl-sn-glycerol 3-phosphate → CDP-1,2-dihexadecanoylglycerol + Diphosphate  (cytosol)
   Genes: SFHG_RS09540

40. Phosphatidylglycerol synthase (n-C16:0), EC 2.7.8.5
   CDP-1,2-dihexadecanoylglycerol + Glycerol 3-phosphate → CMP + H+ + Phosphatidylglycerophosphate (dihexadecanoyl, n-C16:0)  (cytosol)
   Genes: SFHG_RS04230 or SFHG_RS04375

41. phosphatidylglycerol phosphate phosphatase (n-C16:0), EC 3.1.3.27
   H2O + Phosphatidylglycerophosphate (dihexadecanoyl, n-C16:0) → Phosphatidylglycerol (dihexadecanoyl, n-C16:0) + phosphate  (cytosol)
   Genes: SFHG_RS01945

42. 1-hexadecanoyl-sn-glycerol 3-phosphate O-acyltransferase (n-C16:0), EC 2.3.1.51
   1-hexadecanoyl-sn-glycerol 3-phosphate + Palmitoyl-ACP (n-C16:0ACP) → acyl carrier protein + 1,2-dihexadecanoyl-sn-glycerol 3-phosphate  (cytosol)
   Genes: SFHG_RS07945

43. glycerol-3-phosphate acyltransferase (C16:1), EC 2.3.1.15
   Glycerol 3-phosphate + cis-hexadec-9-enoyl-[acyl-carrier protein] (n-C16:1) → 1-hexadec-9-enoyl-sn-glycerol 3-phosphate + acyl carrier protein  (cytosol)
   Genes: plsX and plsY

44. 1-hexadec-7-enoyl-sn-glycerol 3-phosphate O-acyltransferase (n-C16:1), EC 2.3.1.51
   1-hexadec-9-enoyl-sn-glycerol 3-phosphate + cis-hexadec-9-enoyl-[acyl-carrier protein] (n-C16:1) → acyl carrier protein + 1,2-dihexadec-9-enoyl-sn-glycerol 3-phosphate  (cytosol)
   Genes: SFHG_RS07945

45. CDP-diacylglycerol synthetase (n-C16:1), EC 2.7.7.41
   CTP + H+ + 1,2-dihexadec-9-enoyl-sn-glycerol 3-phosphate → CDP-1,2-dihexadec-9-enoylglycerol + Diphosphate  (cytosol)
   Genes: SFHG_RS09540

46. Phosphatidylglycerol synthase (n-C16:1), EC 2.7.8.5
   CDP-1,2-dihexadec-9-enoylglycerol + Glycerol 3-phosphate → CMP + H+ + Phosphatidylglycerophosphate (dihexadec-9-enoyl, n-C16:1)  (cytosol)
   Genes: SFHG_RS04230 or SFHG_RS04375

47. phosphatidylglycerol phosphate phosphatase (n-C16:1), EC 3.1.3.27
   H2O + Phosphatidylglycerophosphate (dihexadec-9-enoyl, n-C16:1) → Phosphatidylglycerol (dihexadec-9-enoyl, n-C16:1) + phosphate  (cytosol)
   Genes: SFHG_RS01945

48. glycerol-3-phosphate acyltransferase (C18:0), EC 2.3.1.15
   Glycerol 3-phosphate + Octadecanoyl-ACP (n-C18:0ACP) → 1-octadecanoyl-sn-glycerol 3-phosphate + acyl carrier protein  (cytosol)
   Genes: plsX and plsY

49. 1-octadecanoyl-sn-glycerol 3-phosphate O-acyltransferase (n-C18:0), EC 2.3.1.51
   1-octadecanoyl-sn-glycerol 3-phosphate + Octadecanoyl-ACP (n-C18:0ACP) → acyl carrier protein + 1,2-dioctadecanoyl-sn-glycerol 3-phosphate  (cytosol)
   Genes: SFHG_RS07945

50. glycerol-3-phosphate acyltransferase (C18:1), EC 2.3.1.15
   Glycerol 3-phosphate + cis-octadec-11-enoyl-[acyl-carrier protein] (n-C18:1) → 1-octadec-11-enoyl-sn-glycerol 3-phosphate + acyl carrier protein  (cytosol)
   Genes: plsX and plsY

51. 1-octadec-7-enoyl-sn-glycerol 3-phosphate O-acyltransferase (n-C18:1), EC 2.3.1.51
   1-octadec-11-enoyl-sn-glycerol 3-phosphate + cis-octadec-11-enoyl-[acyl-carrier protein] (n-C18:1) → acyl carrier protein + 1,2-dioctadec-11-enoyl-sn-glycerol 3-phosphate  (cytosol)
   Genes: SFHG_RS07945

52. CDP-diacylglycerol synthetase (n-C18:1), EC 2.7.7.41
   CTP + H+ + 1,2-dioctadec-11-enoyl-sn-glycerol 3-phosphate → CDP-1,2-dioctadec-11-enoylglycerol + Diphosphate  (cytosol)
   Genes: SFHG_RS09540

53. Phosphatidylglycerol synthase (n-C18:1), EC 2.7.8.5
   CDP-1,2-dioctadec-11-enoylglycerol + Glycerol 3-phosphate → CMP + H+ + Phosphatidylglycerophosphate (dioctadec-11-enoyl, n-C18:1)  (cytosol)
   Genes: SFHG_RS04375 or SFHG_RS04230

54. phosphatidylglycerol phosphate phosphatase (n-C18:1), EC 3.1.3.27
   H2O + Phosphatidylglycerophosphate (dioctadec-11-enoyl, n-C18:1) → Phosphatidylglycerol (dioctadec-11-enoyl, n-C18:1) + phosphate  (cytosol)
   Genes: SFHG_RS01945

55. anteisopentadecanoyl-glycerol-3-phosphate O-acyltransferase, EC 2.3.1.15
   fa4coa,Anteiso-C15:0 CoA Anteisopentadecanoyl-CoA + Glycerol 3-phosphate + H+ → 1-anteisopentadecanoyl-sn-glycerol 3-phosphate (12-methyl-tetradecanoyl, anteiso-C15) + CoA  (cytosol)
   Genes: plsY and plsX

56. anteisopentadecanoyl-1-acylglycerol-3-phosphate O-acyltransferase, EC 2.3.1.51
   1-anteisopentadecanoyl-sn-glycerol 3-phosphate (12-methyl-tetradecanoyl, anteiso-C15) + fa4coa,Anteiso-C15:0 CoA Anteisopentadecanoyl-CoA → CoA + H+ + 1,2-dianteisopentadecanoyl-sn-glycerol 3-phosphate (12-methyl-tetradecanoyl, anteiso-C15)  (cytosol)
   Genes: SFHG_RS07945

57. anteisopentadecanoyl-phosphatidate cytidylyltransferase, EC 2.7.7.41
   CTP + H+ + 1,2-dianteisopentadecanoyl-sn-glycerol 3-phosphate (12-methyl-tetradecanoyl, anteiso-C15) → CDP-1,2-dianteisopentadecanoylglycerol (12-methyl-tetradecanoyl, anteiso-C15) + Diphosphate  (cytosol)
   Genes: SFHG_RS09540

58. anteisopentadecanoyl-CDPdiacylglycerolsn-glycerol-3-phosphate 3-phosphatidyltransferase, EC 2.7.8.5
   CDP-1,2-dianteisopentadecanoylglycerol (12-methyl-tetradecanoyl, anteiso-C15) + Glycerol 3-phosphate → CMP + H+ + Phosphatidylglycerophosphate (12-methyl-tetradecanoyl, anteiso-C15)  (cytosol)
   Genes: SFHG_RS04230 or SFHG_RS04375

59. anteisopentadecanoyl-Phosphatidylglycerophosphate phosphohydrolase, EC 3.1.3.27
   H2O + Phosphatidylglycerophosphate (12-methyl-tetradecanoyl, anteiso-C15) → Phosphatidylglycerol (12-methyl-tetradecanoyl, anteiso-C15) + phosphate  (cytosol)
   Genes: SFHG_RS01945

60. anteisoheptadecanoyl-glycerol-3-phosphate O-acyltransferase, EC 2.3.1.15
   fa12coa,Anteiso-C17:0 CoA Anteisoheptadecanoyl-CoA + Glycerol 3-phosphate → 1-anteisoheptadecanoyl-sn-glycerol 3-phosphate (14-methyl-hexadecanoyl, anteiso-C17) + CoA  (cytosol)
   Genes: plsX and plsY

61. anteisoheptadecanoyl-1-acylglycerol-3-phosphate O-acyltransferase, EC 2.3.1.51
   1-anteisoheptadecanoyl-sn-glycerol 3-phosphate (14-methyl-hexadecanoyl, anteiso-C17) + fa12coa,Anteiso-C17:0 CoA Anteisoheptadecanoyl-CoA → CoA + 1,2-dianteisoheptadecanoyl-sn-glycerol 3-phosphate (14-methyl-hexadecanoyl, anteiso-C17)  (cytosol)
   Genes: SFHG_RS07945

62. anteisoheptadecanoyl-phosphatidate cytidylyltransferase, EC 2.7.7.41
   CTP + H+ + 1,2-dianteisoheptadecanoyl-sn-glycerol 3-phosphate (14-methyl-hexadecanoyl, anteiso-C17) → CDP-1,2-dianteisoheptadecanoylglycerol (14-methyl-hexadecanoyl, anteiso-C17) + Diphosphate  (cytosol)
   Genes: SFHG_RS09540

63. anteisoheptadecanoyl-CDPdiacylglycerolsn-glycerol-3-phosphate 3-phosphatidyltransferase, EC 2.7.8.5
   CDP-1,2-dianteisoheptadecanoylglycerol (14-methyl-hexadecanoyl, anteiso-C17) + Glycerol 3-phosphate → CMP + H+ + Phosphatidylglycerophosphate (14-methyl-hexadecanoyl, anteiso-C17)  (cytosol)
   Genes: SFHG_RS04230 or SFHG_RS04375

64. anteisoheptadecanoyl-Phosphatidylglycerophosphate phosphohydrolase, EC 3.1.3.27
   H2O + Phosphatidylglycerophosphate (14-methyl-hexadecanoyl, anteiso-C17) → Phosphatidylglycerol (14-methyl-hexadecanoyl, anteiso-C17) + phosphate  (cytosol)
   Genes: SFHG_RS01945

65. anteisoheptadecanoyl-CDPdiacylglycerol-serine O-phosphatidyltransferase, EC 2.7.8.8
   CDP-1,2-dianteisoheptadecanoylglycerol (14-methyl-hexadecanoyl, anteiso-C17) + L-serine → CMP + H+ + Phosphatidylserine (14-methyl-hexadecanoyl, anteiso-C17)  (cytosol)

66. anteisoheptadecanoyl-phosphatidylserine decarboxylase, EC 4.1.1.65
   H+ + Phosphatidylserine (14-methyl-hexadecanoyl, anteiso-C17) → CO2 + Phosphatidylethanolamine (14-methyl-hexadecanoyl, anteiso-C17)  (cytosol)

67. anteisoheptadecanoyl-phosphatidic acid phosphatase, EC 3.1.3.4
   H2O + 1,2-dianteisoheptadecanoyl-sn-glycerol 3-phosphate (14-methyl-hexadecanoyl, anteiso-C17) → 1,2-Dianteisoheptadecanoyl-sn-glycerol + phosphate  (cytosol)

68. anteisoheptadecanoyl-UDP-glucosyltransferase (monoglucosyl)
   1,2-Dianteisoheptadecanoyl-sn-glycerol + UDPglucose ⇌ H+ + Monoglucosyl-1,2 dianteisoheptadecanoylglycerol + UDP  (cytosol)

69. anteisoheptadecanoyl-UDP-glucosyltransferase (diglucosyl)
   Monoglucosyl-1,2 dianteisoheptadecanoylglycerol + UDPglucose ⇌ Diglucosyl-1,2 dianteisoheptadecanoylglycerol + H+ + UDP  (cytosol)

70. anteisoheptadecanoyl-Diacylglycerol kinase, EC 2.7.1.107
   1,2-Dianteisoheptadecanoyl-sn-glycerol + ATP → ADP + H+ + 1,2-dianteisoheptadecanoyl-sn-glycerol 3-phosphate (14-methyl-hexadecanoyl, anteiso-C17)  (cytosol)
   Genes: SFHG_RS04160

71. isotetradecanoyl-glycerol-3-phosphate O-acyltransferase, EC 2.3.1.15
   Glycerol 3-phosphate + H+ + fa1coa,Iso-C14:0 CoA Isotetradecanoyl-CoA → 1-isotetradecanoyl-sn-glycerol 3-phosphate (12-methyl-tridecanoyl, iso-C14) + CoA  (cytosol)
   Genes: plsX and plsY

72. isotetradecanoyl-1-acylglycerol-3-phosphate O-acyltransferase, EC 2.3.1.51
   1-isotetradecanoyl-sn-glycerol 3-phosphate (12-methyl-tridecanoyl, iso-C14) + fa1coa,Iso-C14:0 CoA Isotetradecanoyl-CoA → CoA + H+ + 1,2-diisotetradecanoyl-sn-glycerol 3-phosphate (12-methyl-tridecanoyl, iso-C14)  (cytosol)
   Genes: SFHG_RS07945

73. isotetradecanoyl-phosphatidate cytidylyltransferase, EC 2.7.7.41
   CTP + H+ + 1,2-diisotetradecanoyl-sn-glycerol 3-phosphate (12-methyl-tridecanoyl, iso-C14) → CDP-1,2-diisotetradecanoylglycerol (12-methyl-tridecanoyl, iso-C14) + Diphosphate  (cytosol)
   Genes: SFHG_RS09540

74. isotetradecanoyl-CDPdiacylglycerolsn-glycerol-3-phosphate 3-phosphatidyltransferase, EC 2.7.8.5
   CDP-1,2-diisotetradecanoylglycerol (12-methyl-tridecanoyl, iso-C14) + Glycerol 3-phosphate → CMP + H+ + Phosphatidylglycerophosphate (12-methyltridecanoyl, iso-C14)  (cytosol)
   Genes: SFHG_RS04375 or SFHG_RS04230

75. isotetradecanoyl-Phosphatidylglycerophosphate phosphohydrolase, EC 3.1.3.27
   H2O + Phosphatidylglycerophosphate (12-methyltridecanoyl, iso-C14) → Phosphatidylglycerol (12-methyltridecanoyl, iso-C14) + phosphate  (cytosol)
   Genes: SFHG_RS01945

76. isopentadecanoyl-glycerol-3-phosphate O-acyltransferase, EC 2.3.1.15
   Glycerol 3-phosphate + H+ + fa3coa,Iso-C15:0 CoA Isopentadecanoyl-CoA → 1-isopentadecanoyl-sn-glycerol 3-phosphate (13-methyl-tetradecanoyl, iso-C15) + CoA  (cytosol)
   Genes: plsX and plsY

77. isopentadecanoyl-1-acylglycerol-3-phosphate O-acyltransferase, EC 2.3.1.51
   1-isopentadecanoyl-sn-glycerol 3-phosphate (13-methyl-tetradecanoyl, iso-C15) + fa3coa,Iso-C15:0 CoA Isopentadecanoyl-CoA → CoA + H+ + 1,2-diisopentadecanoyl-sn-glycerol 3-phosphate (13-methyl-tetradecanoyl, iso-C15)  (cytosol)
   Genes: SFHG_RS07945

78. isopentadecanoyl-phosphatidate cytidylyltransferase, EC 2.7.7.41
   CTP + H+ + 1,2-diisopentadecanoyl-sn-glycerol 3-phosphate (13-methyl-tetradecanoyl, iso-C15) → CDP-1,2-diisopentadecanoylglycerol (13-methyl-tetradecanoyl, iso-C15) + Diphosphate  (cytosol)
   Genes: SFHG_RS09540

79. isopentadecanoyl-CDPdiacylglycerolsn-glycerol-3-phosphate 3-phosphatidyltransferase, EC 2.7.8.5
   CDP-1,2-diisopentadecanoylglycerol (13-methyl-tetradecanoyl, iso-C15) + Glycerol 3-phosphate → CMP + H+ + Phosphatidylglycerophosphate (13-methyltetradecanoyl, iso-C15)  (cytosol)
   Genes: SFHG_RS04375 or SFHG_RS04230

80. isopentadecanoyl-Phosphatidylglycerophosphate phosphohydrolase, EC 3.1.3.27
   H2O + Phosphatidylglycerophosphate (13-methyltetradecanoyl, iso-C15) → Phosphatidylglycerol (13-methyltetradecanoyl, iso-C15) + phosphate  (cytosol)
   Genes: SFHG_RS01945

81. isohexadecanoyl-glycerol-3-phosphate O-acyltransferase, EC 2.3.1.15
   Glycerol 3-phosphate + H+ + fa6coa,Iso-C16:0 CoA Isohexadecanoyl-CoA → 1-isohexadecanoyl-sn-glycerol 3-phosphate (14-methyl-pentadecanoyl, iso-C16) + CoA  (cytosol)
   Genes: plsY and plsX

82. isohexadecanoyl-1-acylglycerol-3-phosphate O-acyltransferase, EC 2.3.1.51
   1-isohexadecanoyl-sn-glycerol 3-phosphate (14-methyl-pentadecanoyl, iso-C16) + fa6coa,Iso-C16:0 CoA Isohexadecanoyl-CoA → CoA + H+ + 1,2-diisohexadecanoyl-sn-glycerol 3-phosphate (14-methyl-pentadecanoyl, iso-C16)  (cytosol)
   Genes: SFHG_RS07945

83. isohexadecanoyl-phosphatidate cytidylyltransferase, EC 2.7.7.41
   CTP + H+ + 1,2-diisohexadecanoyl-sn-glycerol 3-phosphate (14-methyl-pentadecanoyl, iso-C16) → CDP-1,2-diisohexadecanoylglycerol (14-methyl-pentadecanoyl, iso-C16) + Diphosphate  (cytosol)
   Genes: SFHG_RS09540

84. isohexadecanoyl-CDPdiacylglycerolsn-glycerol-3-phosphate 3-phosphatidyltransferase, EC 2.7.8.5
   CDP-1,2-diisohexadecanoylglycerol (14-methyl-pentadecanoyl, iso-C16) + Glycerol 3-phosphate → CMP + H+ + Phosphatidylglycerophosphate (14-methylpentadecanoyl, iso-C16)  (cytosol)
   Genes: SFHG_RS04375 or SFHG_RS04230

85. isohexadecanoyl-Phosphatidylglycerophosphate phosphohydrolase, EC 3.1.3.27
   H2O + Phosphatidylglycerophosphate (14-methylpentadecanoyl, iso-C16) → Phosphatidylglycerol (14-methylpentadecanoyl, iso-C16) + phosphate  (cytosol)
   Genes: SFHG_RS01945

86. isoheptadecanoyl-glycerol-3-phosphate O-acyltransferase, EC 2.3.1.15
   Glycerol 3-phosphate + fa11coa, Iso-C17:0 CoA Isoheptadecanoyl-CoA → 1-isoheptadecanoyl-sn-glycerol 3-phosphate (15-methyl-hexadecanoyl, iso-C17) + CoA  (cytosol)
   Genes: plsY and plsX

87. isoheptadecanoyl-1-acylglycerol-3-phosphate O-acyltransferase, EC 2.3.1.51
   1-isoheptadecanoyl-sn-glycerol 3-phosphate (15-methyl-hexadecanoyl, iso-C17) + fa11coa, Iso-C17:0 CoA Isoheptadecanoyl-CoA → CoA + 1,2-diisoheptadecanoyl-sn-glycerol 3-phosphate (15-methyl-hexadecanoyl, iso-C17)  (cytosol)
   Genes: SFHG_RS07945

88. isoheptadecanoyl-phosphatidate cytidylyltransferase, EC 2.7.7.41
   CTP + H+ + 1,2-diisoheptadecanoyl-sn-glycerol 3-phosphate (15-methyl-hexadecanoyl, iso-C17) → CDP-1,2-diisoheptadecanoylglycerol (15-methyl-hexadecanoyl, iso-C17) + Diphosphate  (cytosol)
   Genes: SFHG_RS09540

89. isoheptadecanoyl-CDPdiacylglycerolsn-glycerol-3-phosphate 3-phosphatidyltransferase, EC 2.7.8.5
   CDP-1,2-diisoheptadecanoylglycerol (15-methyl-hexadecanoyl, iso-C17) + Glycerol 3-phosphate → CMP + H+ + Phosphatidylglycerophosphate (15-methyl-hexadecanoyl, iso-C17)  (cytosol)
   Genes: SFHG_RS04375 or SFHG_RS04230

90. isoheptadecanoyl-Phosphatidylglycerophosphate phosphohydrolase, EC 3.1.3.27
   H2O + Phosphatidylglycerophosphate (15-methyl-hexadecanoyl, iso-C17) → Phosphatidylglycerol (15-methyl-hexadecanoyl, iso-C17) + phosphate  (cytosol)
   Genes: SFHG_RS01945

91. isoheptadecanoyl-CDPdiacylglycerol-serine O-phosphatidyltransferase, EC 2.7.8.8
   CDP-1,2-diisoheptadecanoylglycerol (15-methyl-hexadecanoyl, iso-C17) + L-serine → CMP + H+ + Phosphatidylserine (15-methyl-hexadecanoyl, iso-C17)  (cytosol)

92. isoheptadecanoyl-phosphatidylserine decarboxylase, EC 4.1.1.65
   H+ + Phosphatidylserine (15-methyl-hexadecanoyl, iso-C17) → CO2 + Phosphatidylethanolamine (15-methyl-hexadecanoyl, iso-C17)  (cytosol)

93. isoheptadecanoyl-phosphatidic acid phosphatase, EC 3.1.3.4
   H2O + 1,2-diisoheptadecanoyl-sn-glycerol 3-phosphate (15-methyl-hexadecanoyl, iso-C17) → 1,2-Diisoheptadecanoyl-sn-glycerol + phosphate  (cytosol)

94. isoheptadecanoyl-Diacylglycerol kinase, EC 2.7.1.107
   1,2-Diisoheptadecanoyl-sn-glycerol + ATP → ADP + H+ + 1,2-diisoheptadecanoyl-sn-glycerol 3-phosphate (15-methyl-hexadecanoyl, iso-C17)  (cytosol)
   Genes: SFHG_RS04160

95. glycerol-3-phosphate cytidylyltransferase, EC 2.7.7.39
   CTP + Glycerol 3-phosphate + H+ → CDPglycerol + Diphosphate  (cytosol)

96. Glycerol-3-Phosphate Dehydrogenase (NAD), EC 1.1.1.94
   Glycerol 3-phosphate + NAD+ ⇌ Dihydroxyacetone phosphate + H+ + NADH  (cytosol)
   Genes: SFHG_RS07915

97. glycerol-3-phosphate dehydrogenase (NADP), EC 1.1.1.94
   Glycerol 3-phosphate + NADP+ → Dihydroxyacetone phosphate + H+ + NADPH  (cytosol)
   Genes: SFHG_RS07915

98. Phosphatidylserine syntase (n-C18:0), EC 2.7.8.8
   CDP-1,2-dioctadecanoylglycerol + L-serine → CMP + H+ + phosphatidylserine (dioctadecanoyl, n-C18:0)  (cytosol)

99. Phosphatidylserine decarboxylase (n-C18:0), EC 4.1.1.65
   H+ + phosphatidylserine (dioctadecanoyl, n-C18:0) → CO2 + phosphatidylethanolamine (dioctadecanoyl, n-C18:0)  (cytosol)

100. diacylglycerol kinase (n-C12:0), EC 2.7.1.107
   1,2-Diacyl-sn-glycerol (didodecanoyl, n-C12:0) + ATP → ADP + H+ + 1,2-didodecanoyl-sn-glycerol 3-phosphate  (cytosol)
   Genes: SFHG_RS04160

101. diacylglycerol kinase (n-C14:0), EC 2.7.1.107
   1,2-Diacyl-sn-glycerol (ditetradecanoyl, n-C14:0) + ATP → ADP + H+ + 1,2-ditetradecanoyl-sn-glycerol 3-phosphate  (cytosol)
   Genes: SFHG_RS04160

102. diacylglycerol kinase (n-C14:1), EC 2.7.1.107
   1,2-Diacyl-sn-glycerol (ditetradec-7-enoyl, n-C14:1) + ATP → ADP + H+ + 1,2-ditetradec-7-enoyl-sn-glycerol 3-phosphate  (cytosol)
   Genes: SFHG_RS04160

103. diacylglycerol kinase (n-C16:0), EC 2.7.1.107
   1,2-Diacyl-sn-glycerol (dihexadecanoyl, n-C16:0) + ATP → ADP + H+ + 1,2-dihexadecanoyl-sn-glycerol 3-phosphate  (cytosol)
   Genes: SFHG_RS04160

104. diacylglycerol kinase (n-C16:1), EC 2.7.1.107
   1,2-Diacyl-sn-glycerol (dihexadec-9-enoyl, n-C16:1) + ATP → ADP + H+ + 1,2-dihexadec-9-enoyl-sn-glycerol 3-phosphate  (cytosol)
   Genes: SFHG_RS04160

105. diacylglycerol kinase (n-C18:0), EC 2.7.1.107
   1,2-Diacyl-sn-glycerol (dioctadecanoyl, n-C18:0) + ATP → ADP + H+ + 1,2-dioctadecanoyl-sn-glycerol 3-phosphate  (cytosol)
   Genes: SFHG_RS04160

106. diacylglycerol kinase (n-C18:1), EC 2.7.1.107
   1,2-Diacyl-sn-glycerol (dioctadec-11-enoyl, n-C18:1) + ATP → ADP + H+ + 1,2-dioctadec-11-enoyl-sn-glycerol 3-phosphate  (cytosol)
   Genes: SFHG_RS04160

107. anteisopentadecanoyl-Diacylglycerol kinase, EC 2.7.1.107
   1,2-Dianteisopentadecanoyl-sn-glycerol + ATP → ADP + H+ + 1,2-dianteisopentadecanoyl-sn-glycerol 3-phosphate (12-methyl-tetradecanoyl, anteiso-C15)  (cytosol)
   Genes: SFHG_RS04160

108. isohexadecanoyl-Diacylglycerol kinase, EC 2.7.1.107
   1,2-Diisohexadecanoyl-sn-glycerol + ATP → ADP + H+ + 1,2-diisohexadecanoyl-sn-glycerol 3-phosphate (14-methyl-pentadecanoyl, iso-C16)  (cytosol)
   Genes: SFHG_RS04160

109. isopentadecanoyl-Diacylglycerol kinase, EC 2.7.1.107
   1,2-Diisopentadecanoyl-sn-glycerol + ATP → ADP + H+ + 1,2-diisopentadecanoyl-sn-glycerol 3-phosphate (13-methyl-tetradecanoyl, iso-C15)  (cytosol)
   Genes: SFHG_RS04160

110. isotetradecanoyl-Diacylglycerol kinase, EC 2.7.1.107
   1,2-Diisotetradecanoyl-sn-glycerol + ATP → ADP + H+ + 1,2-diisotetradecanoyl-sn-glycerol 3-phosphate (12-methyl-tridecanoyl, iso-C14)  (cytosol)
   Genes: SFHG_RS04160